A KEGG organism pathway
Organism: Spiroplasma floricola (Prokaryotes > Bacteria > Mycoplasmatota > Spiroplasma)
The steps and any description are KEGG's general ones. This genome's genes are matched to them by orthology.

Reaction sequence 1 (genes listed for only part of it)
1) D-Ribulose 5-phosphate + Formaldehyde => D-arabino-Hex-3-ulose 6-phosphate. Reaction R05338. No gene is listed for this step.
2) D-arabino-Hex-3-ulose 6-phosphate => D-Fructose 6-phosphate. Reaction R05339. No gene is listed for this step.
3) D-Fructose 6-phosphate => D-Fructose 1,6-bisphosphate. ATP + D-Fructose 6-phosphate <=> ADP + D-Fructose 1,6-bisphosphate (R00756, EC 2.7.1.11). Catalysed by 6-phosphofructokinase 1: pfkA (SFLOR_v1c02370).
4) D-Fructose 1,6-bisphosphate <=> D-Glyceraldehyde 3-phosphate. D-Fructose 1,6-bisphosphate <=> Glycerone phosphate + D-Glyceraldehyde 3-phosphate (R01068, EC 4.1.2.13). Catalysed by fructose-bisphosphate aldolase, class II: fbaA (SFLOR_v1c11020).

Further reactions
Glycine => L-Serine. 5,10-Methylenetetrahydrofolate + Glycine + H2O <=> Tetrahydrofolate + L-Serine (R00945, EC 2.1.2.1). Catalysed by glycine hydroxymethyltransferase: glyA (SFLOR_v1c00430).
2-Phospho-D-glycerate <=> Phosphoenolpyruvate. 2-Phospho-D-glycerate <=> Phosphoenolpyruvate + H2O (R00658, EC 4.2.1.11). Catalysed by enolase 1/2/3: eno (SFLOR_v1c02330).
Acetate <=> Acetyl phosphate. ATP + Acetate <=> ADP + Acetyl phosphate (R00315, EC 2.7.2.1). Catalysed by acetate kinase: ackA (SFLOR_v1c10000).
Acetyl phosphate <=> Acetyl-CoA. Acetyl-CoA + Orthophosphate <=> CoA + Acetyl phosphate (R00230, EC 2.3.1.8). Catalysed by phosphate acetyltransferase: eutD (SFLOR_v1c10010).
D-Fructose 1,6-bisphosphate => D-Fructose 6-phosphate. D-Fructose 1,6-bisphosphate + H2O <=> D-Fructose 6-phosphate + Orthophosphate (R00762, EC 3.1.3.11). Catalysed by fructose-1,6-bisphosphatase II: glpX (SFLOR_v1c03120).
L-Serine => 5,10-Methylenetetrahydromethanopterin. L-Serine + 5,6,7,8-Tetrahydromethanopterin <=> 5,10-Methylenetetrahydromethanopterin + Glycine + H2O (R09099, EC 2.1.2.1). Catalysed by glycine hydroxymethyltransferase: glyA.
2-Phospho-D-glycerate <=> 3-Phospho-D-glycerate (R01518, EC 5.4.2.12). Catalysed by 2,3-bisphosphoglycerate-independent phosphoglycerate mutase: gpmI (SFLOR_v1c01560).

This pathway is Methane metabolism - Spiroplasma floricola.
KEGG pathway sfz00680
Class: Metabolism > Energy metabolism
